Organism: Thiobacillus denitrificans ATCC 25259. Proteins placed by automatic annotation (unreviewed entries).

Sub-pathway: FMN from riboflavin (ATP route)
Step 1 of 1: riboflavin kinase (EC 2.7.1.26); FAD synthase (EC 2.7.7.2). Genes: Tbd_1856 (Q3SHS4)
  riboflavin + ATP = FMN + ADP + H(+) [RHEA:14357]
  FMN + ATP + H(+) = FAD + diphosphate [RHEA:17237]

Pathway: FMN biosynthesis (cofactor biosynthesis) in Thiobacillus denitrificans ATCC 25259.
